Glutamine biosynthesis in Anatilimnocola aggregata ETA A8

Genome GCF_007747655.1 (Planctomycetota); 6 of 6 orthologous groups present.

- GdhA, Glutamate dehydrogenase (COG0334; EC 1.4.1.2;EC 1.4.1.4): ETAA8_RS12720 (WP_145088487.1, 411 aa)
  L-glutamate + NAD(+) + H2O = 2-oxoglutarate + NH4(+) + NADH + H(+); L-glutamate + NADP(+) + H2O = 2-oxoglutarate + NH4(+) + NADPH + H(+)
- GlnA, Glutamine synthetase (COG0174; EC 6.3.1.2): ETAA8_RS26250 (WP_145095672.1, 439 aa)
  L-glutamate + NH4(+) + ATP = L-glutamine + ADP + phosphate + H(+)
- GltB1, Glutamate synthase domain 1 (COG0067; EC 1.4.1.13): ETAA8_RS33060 (WP_145099348.1, 1528 aa)
  2 L-glutamate + NADP(+) = L-glutamine + 2-oxoglutarate + NADPH + H(+)
- GltB2, Glutamate synthase domain 2 (COG0069; EC 1.4.1.13): ETAA8_RS33060 (WP_145099348.1, 1528 aa)
  2 L-glutamate + NADP(+) = L-glutamine + 2-oxoglutarate + NADPH + H(+)
- GltB3, Glutamate synthase domain 3 (COG0070; EC 1.4.1.13): ETAA8_RS33060 (WP_145099348.1, 1528 aa)
  2 L-glutamate + NADP(+) = L-glutamine + 2-oxoglutarate + NADPH + H(+)
- GltD, NADPH-dependent glutamate synthase small chain (COG0493; EC 1.4.1.13): ETAA8_RS33065 (WP_145099351.1, 501 aa)
  2 L-glutamate + NADP(+) = L-glutamine + 2-oxoglutarate + NADPH + H(+)
